XMP biosynthesis via de novo pathway in Nannochloropsis salina CCMP1776

Class: Purine metabolism. Proteins placed by automatic annotation (unreviewed entries).

Sub-pathway: XMP from IMP
Step 1 of 1: IMP dehydrogenase (EC 1.1.1.205). Genes: NSK_001089 (A0A4D9DG58)
  IMP + NAD(+) + H2O = XMP + NADH + H(+) [RHEA:11708]
